D-tagatose 6-phosphate degradation in Paenisporosarcina antarctica

Class: Carbohydrate metabolism. Proteins placed by automatic annotation (unreviewed entries).

Sub-pathway: D-glyceraldehyde 3-phosphate and glycerone phosphate from D-tagatose 6-phosphate
Step 1 of 2: tagatose-6-phosphate kinase (EC 2.7.1.144). Genes: pfkB (E2636_07980, A0A4P6ZZS2)
  D-tagatofuranose 6-phosphate + ATP = D-tagatofuranose 1,6-bisphosphate + ADP + H(+) [RHEA:12420]
